Selenocysteinyl-tRNA(Sec) biosynthesis in Bifidobacterium cebidarum

Class: Aminoacyl-tRNA biosynthesis. Proteins placed by automatic annotation (unreviewed entries).

Sub-pathway: L-seryl-tRNA(Sec) from L-serine and tRNA(Sec)
Step 1 of 1: serine--tRNA ligase (EC 6.1.1.11). Genes: serS (F7D08_0221, A0A6I1GIN4)
  tRNA(Sec) + L-serine + ATP = L-seryl-tRNA(Sec) + AMP + diphosphate + H(+) [RHEA:42580]
  tRNA(Ser) + L-serine + ATP = L-seryl-tRNA(Ser) + AMP + diphosphate + H(+) [RHEA:12292]
